3,4-dihydroxybenzoate biosynthesis in Nonomuraea muscovyensis

Class: Aromatic compound metabolism. Proteins placed by automatic annotation (unreviewed entries).

Sub-pathway: 3,4-dihydroxybenzoate from 3-dehydroquinate
Step 2 of 2: 3-dehydroshikimate dehydratase (EC 4.2.1.118). Genes: FHU36_008704 (A0A7X0CBM1)
  3-dehydroshikimate = 3,4-dihydroxybenzoate + H2O [RHEA:24848]
